L-methionine biosynthesis via de novo pathway in Nitratireductor indicus C115

Class: Amino-acid biosynthesis. Proteins placed by automatic annotation (unreviewed entries).

Sub-pathway: L-homocysteine from O-succinyl-L-homoserine
Step 1 of 1. Genes: metZ (NA8A_02085, K2NA41)
  O-succinyl-L-homoserine + hydrogen sulfide = L-homocysteine + succinate [RHEA:27826]

Sub-pathway: L-homoserine from L-aspartate
Step 1 of 3: aspartate kinase (EC 2.7.2.4). Genes: NA8A_21217 (K2NLY9)
  L-aspartate + ATP = 4-phospho-L-aspartate + ADP [RHEA:23776]
Step 2 of 3: aspartate-semialdehyde dehydrogenase (EC 1.2.1.11). Genes: asd (NA8A_14144, K2NV92)
  L-aspartate 4-semialdehyde + phosphate + NADP(+) = 4-phospho-L-aspartate + NADPH + H(+) [RHEA:24284]

Sub-pathway: L-methionine from L-homocysteine (MetE route)
Step 1 of 1: 5-methyltetrahydropteroyltriglutamate--homocysteine S-methyltransferase (EC 2.1.1.14). Genes: metE (NA8A_10898, K2NTE5)
  5-methyltetrahydropteroyltri-L-glutamate + L-homocysteine = tetrahydropteroyltri-L-glutamate + L-methionine [RHEA:21196]

Sub-pathway: L-methionine from L-homocysteine (MetH route)
Step 1 of 1: methionine synthase (EC 2.1.1.13). Genes: metH (NA8A_01445, K2NYN8)
  (6S)-5-methyl-5,6,7,8-tetrahydrofolate + L-homocysteine = (6S)-5,6,7,8-tetrahydrofolate + L-methionine [RHEA:11172]

Sub-pathway: O-acetyl-L-homoserine from L-homoserine
Step 1 of 1: homoserine O-acetyltransferase (EC 2.3.1.31). Genes: metAA (NA8A_20942, K2NLS9)
  L-homoserine + acetyl-CoA = O-acetyl-L-homoserine + CoA [RHEA:13701]

Not placed at a step:
Other members. Genes: NA8A_17705 (K2N0J5)
